Phosphatidylinositol phosphate biosynthesis in Loxia leucoptera

Class: Phospholipid metabolism. Proteins placed by automatic annotation (unreviewed entries).

Member: phosphatidylinositol-4,5-bisphosphate 3-kinase (EC 2.7.1.153); non-specific serine/threonine protein kinase (EC 2.7.11.1); phosphatidylinositol 3-kinase (EC 2.7.1.137); phosphatidylinositol-4-phosphate 3-kinase (EC 2.7.1.154). Genes: Pik3cg (LOXLEU_R14377, A0A7K9GEE6)
  a 1,2-diacyl-sn-glycero-3-phospho-(1D-myo-inositol-4,5-bisphosphate) + ATP = a 1,2-diacyl-sn-glycero-3-phospho-(1D-myo-inositol-3,4,5-trisphosphate) + ADP + H(+) [RHEA:21292]
  L-seryl-[protein] + ATP = O-phospho-L-seryl-[protein] + ADP + H(+) [RHEA:17989]
  a 1,2-diacyl-sn-glycero-3-phospho-(1D-myo-inositol) + ATP = a 1,2-diacyl-sn-glycero-3-phospho-(1D-myo-inositol-3-phosphate) + ADP + H(+) [RHEA:12709]
  a 1,2-diacyl-sn-glycero-3-phospho-(1D-myo-inositol 4-phosphate) + ATP = a 1,2-diacyl-sn-glycero-3-phospho-(1D-myo-inositol-3,4-bisphosphate) + ADP + H(+) [RHEA:18373]
